TCA cycle (plant)

Organism: Citrus clementina
Source: Plant Reactome R-CCL-1119533; GO: tricarboxylic acid cycle (GO:0006099)

Inferred computationally, by protein orthology, from the curated rice pathway; names of forms and residue numbers follow that pathway's proteins.

Part of: Generation of precursor metabolites and energy

Steps in order, forming a cycle whose starting point here is arbitrary:

(1) oxaloacetate + acetyl-CoA + H2O => citrate + CoA-SH
Inputs: OA + Ac-CoA + H2O
Outputs: CIT + CoA-SH
Takes place in: mitochondrial matrix
Catalysed by: LOC18045098, obsolete citrate (Si)-synthase activity (EC 2.3.3.1)
Where:
  OA = oxaloacetate(2-)
  Ac-CoA = acetyl-CoA(4-)
  CIT = citrate(3-)
  CoA-SH = coenzyme A(4-)
Follows, from another pathway: pyruvate + CoA-SH + NAD+ => acetyl-CoA + CO2 + NADH + H+ (in Mitochondrial pyruvate metabolism)
Next: step 2

(2) citrate <=> isocitrate
Inputs: CIT
Outputs: ISCIT
Takes place in: mitochondrial matrix
Catalysed by: LOC18036869, aconitate hydratase activity (EC 4.2.1.3)
Where:
  ISCIT = D-threo-isocitrate(3-)
Next: step 3

(3) isocitrate + NAD+ => 2-oxoglutarate + CO2 + NADH + H+
Inputs: ISCIT + NAD+
Outputs: 2OG + CO2 + NADH + H+
Takes place in: mitochondrial matrix
Catalysed by: IDH (NAD) complex, isocitrate dehydrogenase (NAD+) activity (EC 1.1.1.41)
Where:
  2OG = 2-oxoglutarate(2-)
  IDH (NAD) complex = complex of Homologues of IDH (NAD) r2 (LOC_OS04G40310.1, LOC18038390
  Homologues of IDH (NAD) r2 (LOC_OS04G40310.1 = any of LOC18035427, LOC18037111
Next: step 4

(4) 2-oxoglutarate + coA-SH + NAD+ => succinyl-CoA + CO2 + NADH + H+
Inputs: 2OG + CoA-SH + NAD+
Outputs: SUCC-CoA + CO2 + NADH + H+
Takes place in: mitochondrial matrix
Catalysed by: OGDH complex, obsolete oxoglutarate dehydrogenase (NAD+) activity (EC 1.2.1.105)
Where:
  SUCC-CoA = succinyl-CoA(5-)
  OGDH complex = complex of Homologues of 2-oxoglutarate dehydrogenase E1 component putative 2, Homologues of 2-oxoglutarate dehydrogenase E2 component putative, LPDE3-1 (LOC_OS01G22520.1) (LOC18031585)
  Homologues of 2-oxoglutarate dehydrogenase E1 component putative 2 = any of LOC18048455, LOC18044474
  Homologues of 2-oxoglutarate dehydrogenase E2 component putative = any of LOC18054604, LOC18050389
Next: step 5

(5) succinyl-CoA + ADP + orthophosphate => succinate + ATP + CoA-SH
Inputs: SUCC-CoA + ADP + Pi
Outputs: SUCCA + ATP + CoA-SH
Takes place in: mitochondrial matrix
Catalysed by: SCS dimer, succinate-CoA ligase (ADP-forming) activity (EC 6.2.1.5)
Where:
  SUCCA = succinate(2-)
  SCS dimer = complex of Homologues of SCS alpha (LOC_OS07G38970.1), LOC18048029
  Homologues of SCS alpha (LOC_OS07G38970.1) = any of LOC18045656, LOC18047619
Next: step 6

(6) succinate + ubiquinone => fumarate + ubiquinol
Inputs: SUCCA [mitochondrial matrix] + CoQ [mitochondrial inner membrane]
Outputs: FUMA [mitochondrial matrix] + QH2 [mitochondrial inner membrane]
Catalysed by: SDH complex [mitochondrial inner membrane], succinate dehydrogenase (quinone) activity (EC 1.3.5.1)
Where:
  CoQ = coenzyme Q10
  FUMA = fumarate(2-)
  QH2 = ubiquinol
  SDH complex = complex of LOC18037058, SDH2 subunits, Ghost homologue of SDH3 subunits, Ghost homologue of SDH4 (LOC_Os01g70980)
  SDH2 subunits = any of LOC18053611, LOC18037039
Next: step 7

(7) fumarate + H2O <=> malate
Inputs: FUMA + H2O
Outputs: MAL
Takes place in: mitochondrial matrix
Catalysed by: LOC18046858, fumarate hydratase activity (EC 4.2.1.2)
Where:
  MAL = (S)-malate(2-)
Next: step 8, step 9

(8) malate + NAD+ <=> oxaloacetate + NADH + H+
Inputs: MAL + NAD+
Outputs: OA + NADH + H+
Takes place in: mitochondrial matrix
Catalysed by: Homologues of MDH1 (LOC_OS01G46070.1), L-malate dehydrogenase (NAD+) activity (EC 1.1.1.37)
Where:
  Homologues of MDH1 (LOC_OS01G46070.1) = any of LOC18053354, LOC18053903
Next: step 1

(9) MAL [mitochondrial matrix]->PYR [mitochondrial matrix]
Inputs: MAL + NAD+
Outputs: PYR + NADH + H+ + CO2
Takes place in: mitochondrial matrix
Catalysed by: Malate dehydrogenase (decarboxylating), malate dehydrogenase (decarboxylating) (NAD+) activity (EC 1.1.1.39)
Where:
  PYR = pyruvate
  Malate dehydrogenase (decarboxylating) = any of LOC18045959, LOC18047212

Members (21): LOC18031585, LOC18035427, LOC18036869, LOC18037039, LOC18037058, LOC18037111, LOC18038390, LOC18044474, LOC18045098, LOC18045656, LOC18045959, LOC18046858, LOC18047212, LOC18047619, LOC18048029, LOC18048455, LOC18050389, LOC18053354, LOC18053611, LOC18053903, LOC18054604